Isopentenyl diphosphate biosynthesis via mevalonate pathway in Smithornis capensis

Class: Isoprenoid biosynthesis. Proteins placed by automatic annotation (unreviewed entries).

Sub-pathway: isopentenyl diphosphate from (R)-mevalonate
Step 1 of 3: mevalonate kinase (EC 2.7.1.36). Genes: Mvk (SMICAP_R07840, A0A7K8QZ16)
  (R)-mevalonate + ATP = (R)-5-phosphomevalonate + ADP + H(+) [RHEA:17065]

Not placed at a step:
Other members. Genes: Pmvk (SMICAP_R05574, A0A7K8R7U4)
